Pathway: Polyketide sugar unit biosynthesis - Methylophaga frappieri
KEGG pathway mec00523
Organism: Methylophaga frappieri (Prokaryotes > Bacteria > other Gammaproteobacteria > Methylophaga)
Genes are placed on KEGG's reference pathway by orthology. The organism may not use every step.
Only part of this genome's gene assignments is listed here.
Class: Metabolism > Metabolism of terpenoids and polyketides

dTDP-L-Rha biosynthesis, Glc-1P => dTDP-L-Rha (module M00793, complete in this genome):
1. D-Glucose 1-phosphate => dTDP-glucose. dTTP + D-Glucose 1-phosphate <=> Diphosphate + dTDP-glucose (R02328, EC 2.7.7.24). Catalysed by glucose-1-phosphate thymidylyltransferase: Q7C_748.
2. dTDP-glucose => dTDP-4-oxo-6-deoxy-D-glucose. dTDP-glucose <=> dTDP-4-oxo-6-deoxy-D-glucose + H2O (R06513, EC 4.2.1.46). Catalysed by dTDP-glucose 4,6-dehydratase: Q7C_749.
3. dTDP-4-oxo-6-deoxy-D-glucose <=> dTDP-4-dehydro-beta-L-rhamnose (R06514, EC 5.1.3.13). Catalysed by dTDP-4-dehydrorhamnose 3,5-epimerase: Q7C_747.
4. dTDP-4-dehydro-beta-L-rhamnose => dTDP-L-rhamnose. dTDP-L-rhamnose + NADP+ <=> dTDP-4-dehydro-beta-L-rhamnose + NADPH + H+ (R02777, EC 1.1.1.133). Catalysed by dTDP-4-dehydrorhamnose reductase: Q7C_746.

Modules complete in this genome:
  dTDP-L-Rha biosynthesis, Glc-1P => dTDP-L-Rha (M00793)
